Pathway: Tryptophan metabolism - Pseudozyma flocculosa
KEGG pathway pfp00380
Organism: Pseudozyma flocculosa (Eukaryotes > Fungi > Basidiomycetes > Ustilaginomycetes)
Genes are placed on KEGG's reference pathway by orthology. The organism may not use every step.
Class: Metabolism > Amino acid metabolism

Reactions:
- L-Tryptophan => L-Formylkynurenine. L-Tryptophan + Oxygen <=> L-Formylkynurenine (R00678, EC 1.13.11.52). Catalysed by indoleamine 2,3-dioxygenase: PFL1_01140.
- 3-Hydroxy-L-kynurenine => 3-Hydroxyanthranilate. 3-Hydroxy-L-kynurenine + H2O <=> 3-Hydroxyanthranilate + L-Alanine (R02668, EC 3.7.1.3). Catalysed by kynureninase: PFL1_04475, PFL1_05150.
- 3-Hydroxyanthranilate => 2-Amino-3-carboxymuconate semialdehyde. 3-Hydroxyanthranilate + Oxygen <=> 2-Amino-3-carboxymuconate semialdehyde (R02665, EC 1.13.11.6). Catalysed by 3-hydroxyanthranilate 3,4-dioxygenase: PFL1_05242.
- 5-Hydroxy-L-tryptophan => Serotonin. 5-Hydroxy-L-tryptophan <=> Serotonin + CO2 (R02701, EC 4.1.1.28). Catalysed by aromatic-L-amino-acid/L-tryptophan decarboxylase: PFL1_01983.
- L-Tryptophan => Tryptamine. L-Tryptophan <=> Tryptamine + CO2 (R00685, EC 4.1.1.105, 4.1.1.28). Catalysed by aromatic-L-amino-acid/L-tryptophan decarboxylase: PFL1_01983.
- 3-Hydroxyanthranilate => Cinnavalininate. 2 3-Hydroxyanthranilate + 4 Oxygen <=> Cinnavalininate + 2 Superoxide + 2 Hydrogen peroxide + 2 H+ (R02670, EC 1.11.1.21, 1.11.1.6). Catalysed by catalase: PFL1_00253, PFL1_00469; catalase-peroxidase: PFL1_06547.
- Indole-3-acetaldehyde => Indole-3-acetate. Indole-3-acetaldehyde + NAD+ + H2O <=> Indole-3-acetate + NADH + H+ (R02678, EC 1.2.1.3). Catalysed by aldehyde dehydrogenase (NAD+): PFL1_03322, PFL1_04827, PFL1_05937; aldehyde dehydrogenase family 7 member A1: PFL1_05085.
- (Indol-3-yl)acetamide => Indole-3-acetate. (Indol-3-yl)acetamide + H2O <=> Indole-3-acetate + Ammonia (R03096, EC 3.5.1.4). Catalysed by amidase: PFL1_05673, PFL1_05345, PFL1_02087, PFL1_02227.
- L-Tryptophan => Indolepyruvate. L-Tryptophan + 2-Oxoglutarate <=> Indolepyruvate + L-Glutamate (R00684, EC 2.6.1.27). Catalysed by tryptophan aminotransferase: PFL1_00079, PFL1_02593.
- L-Formylkynurenine => Formylanthranilate. L-Formylkynurenine + H2O <=> Formylanthranilate + L-Alanine (R03936, EC 3.7.1.3). Catalysed by kynureninase: PFL1_04475, PFL1_05150.
- L-Kynurenine => Anthranilate. L-Kynurenine + H2O <=> Anthranilate + L-Alanine (R00987, EC 3.7.1.3). Catalysed by kynureninase: PFL1_04475, PFL1_05150.
- L-Kynurenine => 4-(2-Aminophenyl)-2,4-dioxobutanoate. L-Kynurenine + 2-Oxoglutarate <=> 4-(2-Aminophenyl)-2,4-dioxobutanoate + L-Glutamate (R01956, EC 2.6.1.7). Catalysed by kynurenine aminotransferase: PFL1_04474.
- 3-Hydroxy-L-kynurenine => 4-(2-Amino-3-hydroxyphenyl)-2,4-dioxobutanoate. 3-Hydroxy-L-kynurenine + 2-Oxoglutarate <=> 4-(2-Amino-3-hydroxyphenyl)-2,4-dioxobutanoate + L-Glutamate (R04171, EC 2.6.1.7). Catalysed by kynurenine aminotransferase: PFL1_04474.
- 2-Oxoadipate => Glutaryl-CoA. 2-Oxoadipate + CoA + NAD+ <=> Glutaryl-CoA + CO2 + NADH + H+ (R01933, EC 1.2.1.-). Catalysed by dihydrolipoyl dehydrogenase: PFL1_01705; 2-oxoglutarate dehydrogenase E2 component (dihydrolipoamide succinyltransferase): PFL1_05902.
- Glutaryl-CoA => Crotonoyl-CoA. Glutaryl-CoA + Electron-transferring flavoprotein <=> Crotonoyl-CoA + Reduced electron-transferring flavoprotein + CO2 (R02488, EC 1.3.8.6). Catalysed by glutaryl-CoA dehydrogenase: PFL1_04182.
- Crotonoyl-CoA => (S)-3-Hydroxybutanoyl-CoA. (S)-3-Hydroxybutanoyl-CoA <=> Crotonoyl-CoA + H2O (R03026, EC 4.2.1.17). Catalysed by enoyl-CoA hydratase: PFL1_06389.
- (S)-3-Hydroxybutanoyl-CoA => Acetoacetyl-CoA. (S)-3-Hydroxybutanoyl-CoA + NAD+ <=> Acetoacetyl-CoA + NADH + H+ (R01975, EC 1.1.1.35). Catalysed by 3-hydroxyacyl-CoA dehydrogenase: PFL1_02306.
- Acetoacetyl-CoA => Acetyl-CoA. 2 Acetyl-CoA <=> CoA + Acetoacetyl-CoA (R00238, EC 2.3.1.9). Catalysed by acetyl-CoA C-acetyltransferase: PFL1_02504.
- 5-Hydroxy-L-tryptophan => 5-Hydroxyindolepyruvate. 5-Hydroxy-L-tryptophan + 2-Oxoglutarate <=> 5-Hydroxyindolepyruvate + L-Glutamate (R02700, EC 2.6.1.27). Catalysed by tryptophan aminotransferase: PFL1_00079, PFL1_02593.
- 5-Hydroxy-L-tryptophan => 5-Hydroxy-N-formylkynurenine. 5-Hydroxy-L-tryptophan + Oxygen <=> 5-Hydroxy-N-formylkynurenine (R02702, EC 1.13.11.52). Catalysed by indoleamine 2,3-dioxygenase: PFL1_01140.
- 5-Hydroxykynurenine => 5-Hydroxykynurenamine. 5-Hydroxykynurenamine + CO2 <=> 5-Hydroxykynurenine (R04909, EC 4.1.1.28). Catalysed by aromatic-L-amino-acid/L-tryptophan decarboxylase: PFL1_01983.
- 5-Hydroxyindoleacetaldehyde => 5-Hydroxyindoleacetate. 5-Hydroxyindoleacetaldehyde + NAD+ + H2O <=> 5-Hydroxyindoleacetate + H+ + NADH (R04903, EC 1.2.1.3). Catalysed by aldehyde dehydrogenase (NAD+): PFL1_03322, PFL1_04827, PFL1_05937; aldehyde dehydrogenase family 7 member A1: PFL1_05085.
- Serotonin => Formyl-5-hydroxykynurenamine. Serotonin + Oxygen <=> Formyl-5-hydroxykynurenamine (R02909, EC 1.13.11.52). Catalysed by indoleamine 2,3-dioxygenase: PFL1_01140.
- Melatonin => Formyl-N-acetyl-5-methoxykynurenamine. Melatonin + Oxygen <=> Formyl-N-acetyl-5-methoxykynurenamine (R03628, EC 1.13.11.52). Catalysed by indoleamine 2,3-dioxygenase: PFL1_01140.
